One subsystem of EMBL GEMs Leuconostoc fallax KCTC 3537, a genome-scale metabolic model of Leuconostoc fallax KCTC 3537: 75 reactions and 22 genes.
The model file names no subsystems; reactions are grouped by the subsystem or pathway that their identifiers have in BiGG, VMH, KEGG or MetaCyc, so a group may be only a fragment of its pathway.

1. 3-oxoacyl-[acyl-carrier-protein] reductase (n-C4:0), EC 1.1.1.100
   Acetoacetyl-ACP + H+ + NADPH ⇌ (3R)-3-Hydroxyacyl-[acyl-carrier protein] + NADP+  (cytosol)
   Genes: WP_010007288.1

2. 3-hydroxyacyl-[acyl-carrier-protein] dehydratase (n-C4:0), EC 4.2.1.58
   (3R)-3-Hydroxyacyl-[acyl-carrier protein] → But-2-enoyl-[acyl-carrier protein] + H2O  (cytosol)
   Genes: WP_010007282.1 or WP_010007297.1

3. Enoyl-[acyl-carrier-protein] reductase (NADH) (n-C4:0), EC 2.3.1.-
   But-2-enoyl-[acyl-carrier protein] + H+ + NADH → Butyryl-ACP (n-C4:0ACP) + NAD+  (cytosol)
   Genes: WP_010007290.1

4. 3-oxoacyl-[acyl-carrier-protein] synthase (n-C6:0), EC 2.3.1.86
   Butyryl-ACP (n-C4:0ACP) + H+ + Malonyl-[acyl-carrier protein] → 3-Oxohexanoyl-[acyl-carrier protein] + Acyl carrier protein + CO2  (cytosol)
   Genes: WP_010007286.1 or WP_010007295.1

5. 3-oxoacyl-[acyl-carrier-protein] reductase (n-C6:0), EC 2.3.1.86
   3-Oxohexanoyl-[acyl-carrier protein] + H+ + NADPH ⇌ (R)-3-Hydroxyhexanoyl-[acyl-carrier protein] + NADP+  (cytosol)
   Genes: WP_010007288.1

6. 3-hydroxyacyl-[acyl-carrier-protein] dehydratase (n-C6:0), EC 4.2.1.59
   (R)-3-Hydroxyhexanoyl-[acyl-carrier protein] → H2O + Trans-Hex-2-enoyl-[acyl-carrier protein]  (cytosol)
   Genes: WP_010007282.1 or WP_010007297.1

7. Enoyl-[acyl-carrier-protein] reductase (NADH) (n-C6:0), EC 2.3.1.-
   H+ + NADH + Trans-Hex-2-enoyl-[acyl-carrier protein] → Hexanoyl-ACP (n-C6:0ACP) + NAD+  (cytosol)
   Genes: WP_010007290.1

8. 3-oxoacyl-[acyl-carrier-protein] synthase (n-C8:0), EC 2.3.1.86
   H+ + Hexanoyl-ACP (n-C6:0ACP) + Malonyl-[acyl-carrier protein] → 3-Oxooctanoyl-[acyl-carrier protein] + Acyl carrier protein + CO2  (cytosol)
   Genes: WP_010007286.1 or WP_010007295.1

9. 3-oxoacyl-[acyl-carrier-protein] reductase (n-C8:0), EC 2.3.1.86
   3-Oxooctanoyl-[acyl-carrier protein] + H+ + NADPH ⇌ (R)-3-Hydroxyoctanoyl-[acyl-carrier protein] + NADP+  (cytosol)
   Genes: WP_010007288.1

10. 3-hydroxyacyl-[acyl-carrier-protein] dehydratase (n-C8:0), EC 4.2.1.59
   (R)-3-Hydroxyoctanoyl-[acyl-carrier protein] → H2O + Trans-Oct-2-enoyl-[acyl-carrier protein]  (cytosol)
   Genes: WP_010007282.1 or WP_010007297.1

11. Enoyl-[acyl-carrier-protein] reductase (NADH) (n-C8:0), EC 2.3.1.-
   H+ + NADH + Trans-Oct-2-enoyl-[acyl-carrier protein] → NAD+ + Octanoyl-ACP (n-C8:0ACP)  (cytosol)
   Genes: WP_010007290.1

12. 3-oxoacyl-[acyl-carrier-protein] synthase (n-C10:0), EC 2.3.1.86
   H+ + Malonyl-[acyl-carrier protein] + Octanoyl-ACP (n-C8:0ACP) → 3-Oxodecanoyl-[acyl-carrier protein] + Acyl carrier protein + CO2  (cytosol)
   Genes: WP_010007286.1 or WP_010007295.1

13. 3-oxoacyl-[acyl-carrier-protein] reductase (n-C10:0), EC 2.3.1.86
   3-Oxodecanoyl-[acyl-carrier protein] + H+ + NADPH ⇌ (R)-3-Hydroxydecanoyl-[acyl-carrier protein] + NADP+  (cytosol)
   Genes: WP_010007288.1

14. 3-hydroxyacyl-[acyl-carrier-protein] dehydratase (n-C10:0), EC 4.2.1.59
   (R)-3-Hydroxydecanoyl-[acyl-carrier protein] → H2O + Trans-Dec-2-enoyl-[acyl-carrier protein]  (cytosol)
   Genes: WP_010007282.1 or WP_010007297.1

15. Enoyl-[acyl-carrier-protein] reductase (NADH) (n-C10:0), EC 2.3.1.-
   H+ + NADH + Trans-Dec-2-enoyl-[acyl-carrier protein] → Decanoyl-ACP (n-C10:0ACP) + NAD+  (cytosol)
   Genes: WP_010007290.1

16. 3-oxoacyl-[acyl-carrier-protein] synthase (n-C12:0), EC 2.3.1.86
   Decanoyl-ACP (n-C10:0ACP) + H+ + Malonyl-[acyl-carrier protein] → 3-Oxododecanoyl-[acyl-carrier protein] + Acyl carrier protein + CO2  (cytosol)
   Genes: WP_010007286.1 or WP_010007295.1

17. 3-oxoacyl-[acyl-carrier-protein] reductase (n-C12:0), EC 2.3.1.86
   3-Oxododecanoyl-[acyl-carrier protein] + H+ + NADPH ⇌ (R)-3-Hydroxydodecanoyl-[acyl-carrier protein] + NADP+  (cytosol)
   Genes: WP_010007288.1

18. 3-hydroxyacyl-[acyl-carrier-protein] dehydratase (n-C12:0), EC 4.2.1.59
   (R)-3-Hydroxydodecanoyl-[acyl-carrier protein] → H2O + Trans-Dodec-2-enoyl-[acyl-carrier protein]  (cytosol)
   Genes: WP_010007282.1 or WP_010007297.1

19. Enoyl-[acyl-carrier-protein] reductase (NADH) (n-C12:0), EC 2.3.1.-
   H+ + NADH + Trans-Dodec-2-enoyl-[acyl-carrier protein] → Dodecanoyl-ACP (n-C12:0ACP) + NAD+  (cytosol)
   Genes: WP_010007290.1

20. 3-oxoacyl-[acyl-carrier-protein] synthase (n-C14:0), EC 2.3.1.86
   Dodecanoyl-ACP (n-C12:0ACP) + H+ + Malonyl-[acyl-carrier protein] → 3-Oxotetradecanoyl-[acyl-carrier protein] + Acyl carrier protein + CO2  (cytosol)
   Genes: WP_010007286.1 or WP_010007295.1

21. 3-oxoacyl-[acyl-carrier-protein] reductase (n-C14:0), EC 2.3.1.86
   3-Oxotetradecanoyl-[acyl-carrier protein] + H+ + NADPH ⇌ (R)-3-Hydroxytetradecanoyl-[acyl-carrier protein] + NADP+  (cytosol)
   Genes: WP_010007288.1

22. 3-hydroxyacyl-[acyl-carrier-protein] dehydratase (n-C14:0), EC 4.2.1.59
   (R)-3-Hydroxytetradecanoyl-[acyl-carrier protein] → H2O + Trans-Tetradec-2-enoyl-[acyl-carrier protein]  (cytosol)
   Genes: WP_010007282.1 or WP_010007297.1

23. Enoyl-[acyl-carrier-protein] reductase (NADH) (n-C14:0), EC 2.3.1.-
   H+ + NADH + Trans-Tetradec-2-enoyl-[acyl-carrier protein] → Myristoyl-ACP (n-C14:0ACP) + NAD+  (cytosol)
   Genes: WP_010007290.1

24. 3-oxoacyl-[acyl-carrier-protein] synthase (n-C16:0), EC 2.3.1.86
   H+ + Malonyl-[acyl-carrier protein] + Myristoyl-ACP (n-C14:0ACP) → 3-Oxohexadecanoyl-[acyl-carrier protein] + Acyl carrier protein + CO2  (cytosol)
   Genes: WP_010007286.1 or WP_010007295.1

25. 3-oxoacyl-[acyl-carrier-protein] reductase (n-C16:0), EC 2.3.1.86
   3-Oxohexadecanoyl-[acyl-carrier protein] + H+ + NADPH ⇌ R-3-hydroxypalmitoyl-[acyl-carrier protein] + NADP+  (cytosol)
   Genes: WP_010007288.1

26. 3-hydroxyacyl-[acyl-carrier-protein] dehydratase (n-C16:0), EC 4.2.1.59
   R-3-hydroxypalmitoyl-[acyl-carrier protein] → H2O + Trans-Hexadec-2-enoyl-[acyl-carrier protein]  (cytosol)
   Genes: WP_010007282.1 or WP_010007297.1

27. Enoyl-[acyl-carrier-protein] reductase (NADH) (n-C16:0), EC 1.3.1.9
   H+ + NADH + Trans-Hexadec-2-enoyl-[acyl-carrier protein] → NAD+ + Palmitoyl-ACP (n-C16:0ACP)  (cytosol)
   Genes: WP_010007290.1

28. 3-oxoacyl-[acyl-carrier-protein] synthase (n-C18:0), EC 2.3.1.41
   H+ + Malonyl-[acyl-carrier protein] + Palmitoyl-ACP (n-C16:0ACP) → 3-Oxooctadecanoyl-[acyl-carrier protein] + Acyl carrier protein + CO2  (cytosol)
   Genes: WP_010007286.1 or WP_010007295.1

29. 3-oxoacyl-[acyl-carrier-protein] reductase (n-C18:0), EC 1.1.1.100
   3-Oxooctadecanoyl-[acyl-carrier protein] + H+ + NADPH ⇌ (R)-3-Hydroxyoctadecanoyl-[acyl-carrier protein] + NADP+  (cytosol)
   Genes: WP_010007288.1

30. 3-hydroxyacyl-[acyl-carrier-protein] dehydratase (n-C18:0), EC 4.2.1.61
   (R)-3-Hydroxyoctadecanoyl-[acyl-carrier protein] → H2O + Trans-octadec-2-enoyl-[acyl-carrier protein]  (cytosol)
   Genes: WP_010007282.1 or WP_010007297.1

31. Enoyl-[acyl-carrier-protein] reductase (NADH) (n-C18:0), EC 1.3.1.9
   H+ + NADH + Trans-octadec-2-enoyl-[acyl-carrier protein] → NAD+ + Octadecanoyl-ACP (n-C18:0ACP)  (cytosol)
   Genes: WP_010007290.1

32. Acyl-[acyl-carrier-protein] synthetase (n-C14:0), EC 6.2.1.20
   Acyl carrier protein + ATP + Tetradecanoate (n-C14:0) → AMP + Myristoyl-ACP (n-C14:0ACP) + Diphosphate  (cytosol)

33. Acyl-[acyl-carrier-protein] synthetase  (n-C18:1)
   Acyl carrier protein + ATP + Octadecenoate (n-C18:1) → AMP + Cis-octadec-11-enoyl-[acyl-carrier protein] (n-C18:1) + Diphosphate  (cytosol)

34. Acyl-[acyl-carrier-protein] synthetase  (n-C18:0), EC 6.2.1.20
   Acyl carrier protein + ATP + Octadecanoate (n-C18:0) → AMP + Octadecanoyl-ACP (n-C18:0ACP) + Diphosphate  (cytosol)

35. Trans-2-decenoyl-ACP isomerase
   Trans-Dec-2-enoyl-[acyl-carrier protein] ⇌ Cis-dec-3-enoyl-[acyl-carrier protein] (n-C10:1)  (cytosol)
   Genes: WP_010007297.1

36. 3-oxoacyl-[acyl-carrier-protein] synthase (n-C12:1), EC 2.3.1.41
   Cis-dec-3-enoyl-[acyl-carrier protein] (n-C10:1) + H+ + Malonyl-[acyl-carrier protein] → 3-oxo-cis-dodec-5-enoyl-[acyl-carrier protein] + Acyl carrier protein + CO2  (cytosol)
   Genes: WP_010007286.1 or WP_010007295.1

37. 3-oxoacyl-[acyl-carrier-protein] reductase (n-C12:1), EC 1.1.1.100
   3-oxo-cis-dodec-5-enoyl-[acyl-carrier protein] + H+ + NADPH → (R)-3-hydroxy-cis-dodec-5-enoyl-[acyl-carrier protein] + NADP+  (cytosol)
   Genes: WP_010007288.1

38. 3-hydroxyacyl-[acyl-carrier-protein] dehydratase (n-C12:1), EC 4.2.1.61
   (R)-3-hydroxy-cis-dodec-5-enoyl-[acyl-carrier protein] → H2O + Trans-3-cis-5-dodecenoyl-[acyl-carrier protein]  (cytosol)
   Genes: WP_010007282.1 or WP_010007297.1

39. Enoyl-[acyl-carrier-protein] reductase (NADH) (n-C12:1), EC 1.3.1.9
   H+ + NADH + Trans-3-cis-5-dodecenoyl-[acyl-carrier protein] → Cis-dodec-5-enoyl-[acyl-carrier protein] (n-C12:1) + NAD+  (cytosol)
   Genes: WP_010007290.1

40. 3-oxoacyl-[acyl-carrier-protein] synthase (n-C14:1), EC 2.3.1.41
   Cis-dodec-5-enoyl-[acyl-carrier protein] (n-C12:1) + H+ + Malonyl-[acyl-carrier protein] → 3-oxo-cis-myristol-7-eoyl-[acyl-carrier protein] + Acyl carrier protein + CO2  (cytosol)
   Genes: WP_010007286.1 or WP_010007295.1

41. 3-oxoacyl-[acyl-carrier-protein] reductase (n-C14:1), EC 1.1.1.100
   3-oxo-cis-myristol-7-eoyl-[acyl-carrier protein] + H+ + NADPH → (R)-3-hydroxy-cis-myristol-7-eoyl-[acyl-carrier protein] + NADP+  (cytosol)
   Genes: WP_010007288.1

42. 3-hydroxyacyl-[acyl-carrier-protein] dehydratase (n-C14:1), EC 4.2.1.61
   (R)-3-hydroxy-cis-myristol-7-eoyl-[acyl-carrier protein] → H2O + Trans-3-cis-7-myristoleoyl-[acyl-carrier protein]  (cytosol)
   Genes: WP_010007282.1 or WP_010007297.1

43. Enoyl-[acyl-carrier-protein] reductase (NADH) (n-C14:1), EC 1.3.1.9
   H+ + NADH + Trans-3-cis-7-myristoleoyl-[acyl-carrier protein] → NAD+ + Cis-tetradec-7-enoyl-[acyl-carrier protein] (n-C14:1)  (cytosol)
   Genes: WP_010007290.1

44. 3-oxoacyl-[acyl-carrier-protein] synthase (n-C16:1), EC 2.3.1.41
   H+ + Malonyl-[acyl-carrier protein] + Cis-tetradec-7-enoyl-[acyl-carrier protein] (n-C14:1) → 3-oxo-cis-palm-9-eoyl-[acyl-carrier protein] + Acyl carrier protein + CO2  (cytosol)
   Genes: WP_010007286.1 or WP_010007295.1

45. 3-oxoacyl-[acyl-carrier-protein] reductase (n-C16:1), EC 1.1.1.100
   3-oxo-cis-palm-9-eoyl-[acyl-carrier protein] + H+ + NADPH → (R)-3-hydroxy-cis-palm-9-eoyl-[acyl-carrier protein] + NADP+  (cytosol)
   Genes: WP_010007288.1

46. 3-hydroxyacyl-[acyl-carrier-protein] dehydratase (n-C16:1), EC 4.2.1.61
   (R)-3-hydroxy-cis-palm-9-eoyl-[acyl-carrier protein] → H2O + Trans-3-cis-9-palmitoleoyl-[acyl-carrier protein]  (cytosol)
   Genes: WP_010007282.1 or WP_010007297.1

47. Enoyl-[acyl-carrier-protein] reductase (NADH) (n-C16:1), EC 1.3.1.9
   H+ + NADH + Trans-3-cis-9-palmitoleoyl-[acyl-carrier protein] → Cis-hexadec-9-enoyl-[acyl-carrier protein] (n-C16:1) + NAD+  (cytosol)
   Genes: WP_010007290.1

48. 3-oxoacyl-[acyl-carrier-protein] synthase (n-C18:1), EC 2.3.1.179
   H+ + Cis-hexadec-9-enoyl-[acyl-carrier protein] (n-C16:1) + Malonyl-[acyl-carrier protein] → 3-oxo-cis-vacc-11-enoyl-[acyl-carrier protein] + Acyl carrier protein + CO2  (cytosol)
   Genes: WP_010007286.1 or WP_010007295.1

49. 3-oxoacyl-[acyl-carrier-protein] reductase (n-C18:1), EC 1.1.1.100
   3-oxo-cis-vacc-11-enoyl-[acyl-carrier protein] + H+ + NADPH → (R)-3-hydroxy-cis-vacc-11-enoyl-[acyl-carrier protein] + NADP+  (cytosol)
   Genes: WP_010007288.1

50. 3-hydroxyacyl-[acyl-carrier-protein] dehydratase (n-C18:1), EC 4.2.1.61
   (R)-3-hydroxy-cis-vacc-11-enoyl-[acyl-carrier protein] → H2O + Trans-3-cis-11-vacceoyl-[acyl-carrier protein]  (cytosol)
   Genes: WP_010007282.1 or WP_010007297.1

51. Enoyl-[acyl-carrier-protein] reductase (NADH) (n-C18:1), EC 1.3.1.9
   H+ + NADH + Trans-3-cis-11-vacceoyl-[acyl-carrier protein] → NAD+ + Cis-octadec-11-enoyl-[acyl-carrier protein] (n-C18:1)  (cytosol)
   Genes: WP_010007290.1

52. D-alanine-D-alanine ligase (reversible), EC 6.3.2.4
   2 D-Alanine + ATP ⇌ ADP + D-Alanyl-D-alanine + H+ + Phosphate  (cytosol)
   Genes: WP_010008842.1

53. UDP-N-acetylmuramoyl-L-alanyl-D-glutamyl-meso-2,6-diaminopimeloyl-D-alanyl-D-alanine synthetase, EC 6.3.2.10
   D-Alanyl-D-alanine + ATP + UDP-N-acetylmuramoyl-L-alanyl-D-gamma-glutamyl-meso-2,6-diaminopimelate → ADP + H+ + Phosphate + UDP-N-acetylmuramoyl-L-alanyl-D-glutamyl-meso-2,6-diaminopimeloyl-D-alanyl-D-alanine  (cytosol)
   Genes: WP_010008766.1

54. Phospho-N-acetylmuramoyl-pentapeptide-transferase (meso-2,6-diaminopimelate), EC 2.7.8.13
   Undecaprenyl phosphate + UDP-N-acetylmuramoyl-L-alanyl-D-glutamyl-meso-2,6-diaminopimeloyl-D-alanyl-D-alanine → Undecaprenyl-diphospho-N-acetylmuramoyl-L-alanyl-D-glutamyl-meso-2,6-diaminopimeloyl-D-alanyl-D-alanine + UMP  (cytosol)

55. UDP-N-acetylglucosamine-N-acetylmuramyl-(pentapeptide)pyrophosphoryl-undecaprenol N-acetylglucosamine transferase, EC 2.4.1.227
   UDP-N-acetyl-D-glucosamine + Undecaprenyl-diphospho-N-acetylmuramoyl-L-alanyl-D-glutamyl-meso-2,6-diaminopimeloyl-D-alanyl-D-alanine → H+ + Undecaprenyl-diphospho-N-acetylmuramoyl-(N-acetylglucosamine)-L-ala-D-glu-meso-2,6-diaminopimeloyl-D-ala-D-ala + UDP  (cytosol)

56. Fatty-acid-CoA ligase (tetradecenoate transport via vectoral Co-A coupling)
   ATP [cytosol] + CoA [cytosol] + H+ [periplasm] + Tetradecenoate (n-C14:1) [periplasm] → AMP [cytosol] + H+ [cytosol] + Diphosphate [cytosol] + Tetradecenoyl-CoA (n-C14:1CoA) [cytosol]

57. Fatty-acid-CoA thioesterase (tetradecenoate)
   H2O + Tetradecenoyl-CoA (n-C14:1CoA) → CoA + H+ + Tetradecenoate (n-C14:1)  (cytosol)

58. Glucosamine-1-phosphate N-acetyltransferase, EC 2.3.1.157
   Acetyl-CoA + D-Glucosamine 1-phosphate → N-Acetyl-D-glucosamine 1-phosphate + CoA + H+  (cytosol)
   Genes: WP_010008666.1

59. UDP-N-acetylglucosamine diphosphorylase, EC 2.7.7.23
   N-Acetyl-D-glucosamine 1-phosphate + H+ + UTP → Diphosphate + UDP-N-acetyl-D-glucosamine  (cytosol)
   Genes: WP_010008666.1

60. UDP-N-acetylglucosamine 1-carboxyvinyltransferase, EC 2.5.1.7
   Phosphoenolpyruvate + UDP-N-acetyl-D-glucosamine → Phosphate + UDP-N-acetyl-3-O-(1-carboxyvinyl)-D-glucosamine  (cytosol)
   Genes: WP_010008773.1

61. UDP-N-acetylenolpyruvoylglucosamine reductase, EC 1.3.1.98
   H+ + NADPH + UDP-N-acetyl-3-O-(1-carboxyvinyl)-D-glucosamine → NADP+ + UDP-N-acetylmuramate  (cytosol)
   Genes: WP_010008617.1

62. UDP-N-acetylmuramoyl-L-alanine synthetase, EC 6.3.2.8
   L-Alanine + ATP + UDP-N-acetylmuramate → ADP + H+ + Phosphate + UDP-N-acetylmuramoyl-L-alanine  (cytosol)
   Genes: WP_010007868.1

63. UDP-N-acetylmuramoyl-L-alanyl-D-glutamate synthetase, EC 6.3.2.9
   ATP + D-Glutamate + UDP-N-acetylmuramoyl-L-alanine → ADP + H+ + Phosphate + UDP-N-acetylmuramoyl-L-alanyl-D-glutamate  (cytosol)

64. UDP-N-acetylmuramoyl-L-alanyl-D-glutamyl-meso-2,6-diaminopimelate synthetase, EC 6.3.2.13
   Meso-2,6-Diaminoheptanedioate + ATP + UDP-N-acetylmuramoyl-L-alanyl-D-glutamate → ADP + H+ + Phosphate + UDP-N-acetylmuramoyl-L-alanyl-D-gamma-glutamyl-meso-2,6-diaminopimelate  (cytosol)
   Genes: WP_010007905.1 or WP_010008801.1

65. UTP-glucose-1-phosphate uridylyltransferase (irreversible), EC 2.7.7.9
   D-Glucose 1-phosphate + H+ + UTP → Diphosphate + UDPglucose  (cytosol)
   Genes: WP_010006961.1 or WP_010008728.1

66. UDPglucose 6-dehydrogenase, EC 1.1.1.22
   H2O + 2 NAD+ + UDPglucose → 3 H+ + 2 NADH + UDP-D-glucuronate  (cytosol)
   Genes: WP_010006963.1

67. Glutamine-fructose-6-phosphate transaminase, EC 2.6.1.16
   D-Fructose 6-phosphate + L-Glutamine → D-Glucosamine 6-phosphate + L-Glutamate  (cytosol)
   Genes: WP_010007701.1

68. Phosphoglucosamine mutase, EC 5.4.2.10
   D-Glucosamine 1-phosphate ⇌ D-Glucosamine 6-phosphate  (cytosol)
   Genes: WP_010008610.1

69. Glutamate racemase, EC 5.1.1.3
   D-Glutamate ⇌ L-Glutamate  (cytosol)
   Genes: WP_010006671.1 or WP_010006829.1

70. Murein polymerizing transglycosylase
   2 Undecaprenyl-diphospho-N-acetylmuramoyl-(N-acetylglucosamine)-L-ala-D-glu-meso-2,6-diaminopimeloyl-D-ala-D-ala → 2 H+ + Two linked disacharide pentapeptide murein units (uncrosslinked, middle of chain) + 2 Undecaprenyl diphosphate  (extracellular space)
   Genes: WP_010007896.1

71. Murein crosslinking transpeptidase 1A:(A2pm->D-ala) (periplasm)
   Two linked disacharide pentapeptide murein units (uncrosslinked, middle of chain) → D-Alanine + Two disacharide linked murein units, pentapeptide crosslinked tetrapeptide (A2pm->D-ala) (middle of chain)  (extracellular space)
   Genes: WP_010007896.1

72. Murein crosslinking transpeptidase 1B:(A2pm->A2pm) (periplasm)
   Two linked disacharide pentapeptide murein units (uncrosslinked, middle of chain) → D-Alanyl-D-alanine + Two disacharide linked murein units, pentapeptide corsslinked tripeptide (A2pm->A2pm) (middle of chain)  (extracellular space)
   Genes: WP_010007896.1

73. Murein polymerizing transglycosylase 2 (three linked units)
   Two linked disacharide pentapeptide murein units (uncrosslinked, middle of chain) + Undecaprenyl-diphospho-N-acetylmuramoyl-(N-acetylglucosamine)-L-ala-D-glu-meso-2,6-diaminopimeloyl-D-ala-D-ala → H+ + Three linked disacharide pentapeptide murein units (uncrosslinked, middle of chain) + Undecaprenyl diphosphate  (extracellular space)
   Genes: WP_010007896.1

74. Murein crosslinking transpeptidase 1A:(A2pm->D-ala) (periplasm)
   Three linked disacharide pentapeptide murein units (uncrosslinked, middle of chain) → 2 D-Alanine + Three disacharide linked murein units (pentapeptide crosslinked tetrapeptide (A2pm->D-ala) tetrapeptide corsslinked tetrapeptide (A2pm->D-ala)) (middle of chain)  (extracellular space)
   Genes: WP_010007896.1

75. Undecaprenyl phosphate transport (external to cytoplasm)
   Undecaprenyl phosphate [extracellular space] → Undecaprenyl phosphate [cytosol]

Subsystem: Cell Envelope Biosynthesis